Organism: Solanum tuberosum
Source: MapMan bin assignment (Mercator4 v7, UniTato)

Genes assigned to this bin (2):
- Soltu.DM.05G019120
- Soltu.DM.07G005930

MapMan bin: Protein translocation > mitochondrion > outer mitochondrion membrane TOM translocation system > regulatory component *(Tom7)
Identifier: 23.2.1.7
Parent bin: Protein translocation > mitochondrion > outer mitochondrion membrane TOM translocation system
